16S rRNA modification in Devriesea agamarum IMP2

Genome GCF_900070355.1 (Actinomycetota); 11 of 16 orthologous groups present.

- RsmA, 16S rRNA A1518 and A1519 N6-dimethyltransferase RsmA/KsgA/DIM1 (COG0030; EC 2.1.1.182): BN1724_RS00665 (WP_058235634.1, 299 aa)
- RsmB, 16S rRNA C967 or C1407 C5-methylase, RsmB/RsmF family (COG0144; EC 2.1.1.176): BN1724_RS02135 (WP_084252677.1, 568 aa)
- RsmC, 16S rRNA G1207 or 23S rRNA G1835 methylase RsmC/RlmG (COG2813; EC 2.1.1.172;EC 2.1.1.174): BN1724_RS12035 (WP_058235558.1, 210 aa), BN1724_RS12995 (WP_231928233.1, 512 aa)
- RsmD, 16S rRNA G966 N2-methylase RsmD (COG0742; EC 2.1.1.171): BN1724_RS03270 (WP_058234221.1, 192 aa)
- RsmE, 16S rRNA U1498 N3-methylase RsmE (COG1385; EC 2.1.1.193): BN1724_RS02920 (WP_084252697.1, 283 aa)
- RsmG, 16S rRNA G527 N7-methylase RsmG (COG0357; EC 2.1.1.170): BN1724_RS08605 (WP_058235023.1, 229 aa)
- RmsH, 16S rRNA C1402 N4-methylase RsmH (COG0275; EC 2.1.1.199): BN1724_RS12105 (WP_058235568.1, 339 aa)
- RsmI, 16S rRNA C1402 (ribose-2'-O) methylase RsmI (COG0313; EC 2.1.1.198): BN1724_RS00650 (WP_084253060.1, 326 aa)
- RimM, 16S rRNA maturation factor RimM (COG0806): BN1724_RS11720 (WP_084253029.1, 241 aa)
- RsuA, 16S rRNA U516 or 23S rRNA U2605 pseudouridylate synthase RsuA (COG1187; EC 5.4.99.19): BN1724_RS01715 (WP_058233969.1, 279 aa)
- YbeY, 16S rRNA maturation RNase YbeY (COG0319): BN1724_RS02910 (WP_058235713.1, 154 aa)
Not found in this genome: IMP4 (COG2136), Nop10 (COG2260), Tsr3 (COG2042), GAR1 (COG3277), RlmE (COG0293)
